D-ribose degradation in Vibrio sagamiensis NBRC 104589

Class: Carbohydrate metabolism. Proteins placed by automatic annotation (unreviewed entries).

Sub-pathway: D-ribose 5-phosphate from beta-D-ribopyranose
Step 1 of 2: D-ribose pyranase (EC 5.4.99.62). Genes: rbsD (VSA01S_19390, A0A511QF53)
  beta-D-ribopyranose = beta-D-ribofuranose [RHEA:25432]
Step 2 of 2: ribokinase (EC 2.7.1.15). Genes: rbsK (VSA01S_19350, A0A511QEU9)
  D-ribose + ATP = D-ribose 5-phosphate + ADP + H(+) [RHEA:13697]
